RNA biosynthesis > RNA polymerase II-dependent transcription > transcription elongation > PAF1C transcription initiation and elongation complex > component VIP6/CTR9
Arabidopsis thaliana, MapMan bin assignment (MapMan store resource 532)

Identifier: 15.3.5.1.4
Parent bin: RNA biosynthesis > RNA polymerase II-dependent transcription > transcription elongation > PAF1C transcription initiation and elongation complex

Genes assigned to this bin (1):
- ELF8 (binding protein)
